Gut microbiome atlas model msp_0755c, a genome-scale metabolic model of unclassified Clostridiales 5 (metagenomic species pangenome msp_0755c): subsystems with one or two reactions
The model file names no subsystems; reactions are grouped by the subsystem or pathway that their identifiers have in BiGG, VMH, KEGG or MetaCyc, so a group may be only a fragment of its pathway.

1. Pyrophosphate phosphohydrolase, EC 3.6.1.1
   H2O + PPi -> 2 Phosphate + 2 H+  (cytosol)
Subsystem: (aminomethyl)phosphonate degradation

1. ATP:riboflavin 5'-phosphotransferase, EC 2.7.1.26
   ATP + Riboflavin -> ADP + FMN  (cytosol)
2. ATP:FMN adenylyltransferase, EC 2.7.7.2
   ATP + FMN -> PPi + FAD  (cytosol)
Subsystem: Riboflavin metabolism

1. pyruvate:NAD+ 2-oxidoreductase (CoA-acetylating), EC 1.2.4.1, 1.8.1.4, 2.3.1.12, 1.2.1.51
   NAD + CoA + Pyruvate -> NADH + CO2 + Acetyl-CoA  (cytosol)
Subsystem: pyruvate fermentation to acetate and lactate I

1. Acetyl-CoA:orthophosphate acetyltransferase, EC 2.3.1.8
   Phosphate + Acetyl-CoA + H+ <-> CoA + Acetylphosphate  (cytosol)
2. rxn01758
   H2O + NAD + 3-Sulfinoalanine -> NADH + H+ + L-Cysteate  (cytosol)
Subsystem: Taurine and hypotaurine metabolism

1. Superoxide:superoxide oxidoreductase, EC 1.15.1.1
   2 O2- -> O2 + H2O2  (cytosol)
Subsystem: superoxide radicals degradation

1. ATP:D-glucose 6-phosphotransferase, EC 2.7.1.1, 2.7.1.2
   ATP + D-Glucose -> ADP + D-glucose-6-phosphate  (cytosol)
2. 1D-myo-Inositol 3-phosphate phosphahydrolase, EC 3.1.3.25
   H2O + Inositol 3-phosphate -> Phosphate + H+ + L-Inositol  (cytosol)
Subsystem: Streptomycin biosynthesis

1. (S)-3-Hydroxy-3-methylglutaryl-CoA acetoacetate-lyase, EC 4.1.3.4
   HMG-CoA <-> Acetyl-CoA + Acetoacetate  (cytosol)
2. Succinyl-CoA:3-oxo-acid CoA-transferase, EC 2.8.3.5
   Succinyl-CoA + Acetoacetate <-> Succinate + Acetoacetyl-CoA  (cytosol)
Subsystem: Synthesis and degradation of ketone bodies

1. 3'-Phospho-5'-adenylyl sulfate 3'(2')-phosphohydrolase, EC 3.1.3.7
   H2O + 3-phosphoadenylylsulfate -> Phosphate + H+ + APS  (cytosol)
2. Sulfite:oxygen oxidoreductase, EC 1.8.3.1
   H2O + O2 + Sulfite -> H2O2 + Sulfate + H+  (cytosol)
Subsystem: Sulfur metabolism

1. D-Fructose 6-phosphate:D-glyceraldehyde-3-phosphate glycolaldehyde, EC 2.2.1.1
   D-fructose-6-phosphate + Glyceraldehyde3-phosphate <-> D-Xylulose5-phosphate + D-Erythrose4-phosphate  (cytosol)
2. Sedoheptulose 1,7-bisphosphate D-glyceraldehyde-3-phosphate-lyase, EC 4.1.2.13
   Sedoheptulose 1,7-bisphosphate <-> Glycerone-phosphate + D-Erythrose4-phosphate  (cytosol)
Subsystem: Carbon fixation in photosynthetic organisms

1. Biotin:CoA ligase (AMP-forming), EC 6.2.1.11, 6.3.4.9, 6.3.4.10, 6.3.4.11, 6.3.4.15
   PPi + Biotinyl-5-AMP -> ATP + H+ + BIOT  (cytosol)
2. Biotinyl-5'-AMP:apo-[carboxylase] ligase (AMP-forming), EC 6.3.4.9, 6.3.4.10, 6.3.4.11, 6.3.4.15
   Biotinyl-5-AMP + Apo-[carboxylase] -> AMP + Holo-[carboxylase]  (cytosol)
Subsystem: Biotin metabolism

1. myo-Inositol 1-phosphate phosphahydrolase, EC 3.1.3.25
   H2O + Inositol 1-phosphate -> Phosphate + H+ + L-Inositol  (cytosol)
2. myo-Inositol 4-phosphate phosphahydrolase, EC 3.1.3.25
   H2O + Inositol 4-phosphate -> Phosphate + H+ + L-Inositol  (cytosol)
Subsystem: Inositol phosphate metabolism

1. 4-hydroxybenzaldehyde:NAD+ oxidoreductase, EC 1.2.1.28, 1.2.1.64, 1.2.1.67
   H2O + NAD + p-Hydroxybenzaldehyde -> NADH + 2 H+ + 4-Hydroxybenzoate  (cytosol)
Subsystem: Toluene degradation

1. 4-hydroxy-2-oxo-heptandioate succinate semialdehyde-lyase, EC 4.1.2.-
   4-Hydroxy-2-ketopimelate <-> Pyruvate + 4-Oxobutanoate  (cytosol)
Subsystem: 4-hydroxyphenylacetate degradation

1. rxn01203, EC 4.1.2.-
   2,4-Dihydroxyhept-2-enedioate -> Pyruvate + 4-Oxobutanoate  (cytosol)
2. 3,4-Dihydroxyphenylethyleneglycol:NAD+ oxidoreductase, EC 1.1.1.1
   NADH + H+ + 3,4-Dihydroxymandelaldehyde -> NAD + 3,4-Dihydroxyphenylethyleneglycol  (cytosol)
Subsystem: Tyrosine metabolism

1. ATP:Sedoheptulose 7-phosphate 1-phosphotransferase, EC 2.7.1.11
   ATP + Sedoheptulose7-phosphate -> ADP + Sedoheptulose 1,7-bisphosphate  (cytosol)
Subsystem: sedoheptulose bisphosphate bypass

1. L-Aspartate-4-semialdehyde hydro-lyase (adding pyruvate and, EC 4.2.1.52
   Pyruvate + L-Aspartate4-semialdehyde -> 2 H2O + H+ + Dihydrodipicolinate  (cytosol)
Subsystem: L-lysine biosynthesis I

1. Succinyl-CoA:citramalate CoA-transferase, EC 2.8.3.7
   Succinyl-CoA + Itaconate <-> Succinate + Itaconyl-CoA  (cytosol)
Subsystem: C5-Branched dibasic acid metabolism

1. amygdalin beta-glucosidase, EC 3.2.1.117
   H2O + (R)-Amygdalin -> D-Glucose + (R)-Prunasin  (cytosol)
2. (R)-Prunasin beta-D-glucohydrolase, EC 3.2.1.118
   H2O + (R)-Prunasin -> D-Glucose + Mandelonitrile  (cytosol)
Subsystem: Cyanoamino acid metabolism

1. L-Histidinol-phosphate phosphohydrolase, EC 3.1.3.15
   H2O + L-histidinol-phosphate -> Phosphate + H+ + L-Histidinol  (cytosol)
Subsystem: Histidine metabolism

1. 4-Nitrophenyl phosphate phosphohydrolase, EC 3.1.3.1, 3.1.3.2, 3.1.3.41
   H2O + 4-Nitrophenyl phosphate -> Phosphate + H+ + PNP  (cytosol)
2. Acylamide aminohydrolase, EC 3.5.1.4
   H2O + Benzamide -> NH3 + Benzoate  (cytosol)
Subsystem: Aminobenzoate degradation

1. 3-Hydroxypropionyl-CoA hydro-lyase, EC 4.2.1.17
   3-Hydroxypropanoyl-CoA <-> H2O + Acrylyl-CoA  (cytosol)
Subsystem: beta-Alanine metabolism

1. (R)-Propane-1,2-diol:NAD+ oxidoreductase, EC 1.1.1.77
   NADH + H+ + D-Lactaldehyde -> NAD + (R)-1,2-Propanediol  (cytosol)
Subsystem: methylglyoxal degradation VI

1. 5,10-Methylenetetrahydrofolate:glycine hydroxymethyltransferase, EC 2.1.2.1, 4.1.2.-
   Glycine + 4-Trimethylammoniobutanal <-> 3-Hydroxy-N6,N6,N6-trimethyl-L-lysine  (cytosol)
Subsystem: Lysine degradation

1. O3-Acetyl-L-serine acetate-lyase (adding hydrogen sulfide), EC 2.5.1.47
   O-Acetyl-L-serine + Selenide <-> Acetate + H+ + Selenocysteine  (cytosol)
Subsystem: superpathway of seleno-compound metabolism

1. Selenomethionine methanethiol-lyase (deaminating), EC 4.4.1.11
   H2O + Selenomethionine <-> NH3 + 2-Oxobutyrate + Methaneselenol  (cytosol)
2. Hydrogen selenide:NADP+ oxidoreductase, EC 1.8.1.-
   3 NADPH + 3 H+ + Selenite -> 3 H2O + 3 NADP + Selenide  (cytosol)
Subsystem: Selenocompound metabolism

1. 3-Ketolactose galactohydrolase, EC 3.2.1.23
   H2O + 3-Ketolactose -> beta-D-Glucose + 3-Keto-beta-D-galactose  (cytosol)
Subsystem: lactose degradation II

1. beta-D-Glucosyl-2-coumarinate glucohydrolase, EC 3.2.1.21
   H2O + beta-D-Glucosyl-2-coumarinate -> D-Glucose + 2-Coumarinate  (cytosol)
Subsystem: Phenylpropanoid biosynthesis

1. Chloroacetic acid halidohydrolase, EC 3.8.1.2, 3.8.1.3
   H2O + Chloroacetic acid <-> H+ + Cl- + Glycolate  (cytosol)
Subsystem: Chlorocyclohexane and chlorobenzene degradation

1. AMID5, EC 3.5.1.4
   H2O + Acrylamide -> NH3 + Acrylate  (cytosol)
Subsystem: Styrene degradation

1. UDP-N-acetyl-D-mannosamine:N-acetyl-beta-D-, EC 2.4.1.187
   UDP-N-acetyl-D-mannosamine + Undecaprenyl diphospho N-acetyl-glucosamine <-> UDP + N-Acetyl-beta-D-mannosaminyl-1,4-N-acetyl-D- glucosaminyldiphosphoundecaprenol  (cytosol)
Subsystem: poly(ribitol phosphate) wall teichoic acid biosynthesis I (B. subtilis)

1. rxn03874, EC 4.2.1.17
   H2O + Crotonyl-CoA <-> 3-Hydroxybutanoyl-CoA  (cytosol)
Subsystem: unsaturated, even numbered fatty acid beta-oxidation

1. cis-2-Methyl-5-isopropylhexa-2,5-dienoyl-CoA hydro-lyase, EC 4.2.1.17
   H2O + cis-2-Methyl-5-isopropylhexa-2,5-dienoyl-CoA <-> 3-Hydroxy-2,6-dimethyl-5-methylene-heptanoyl-CoA  (cytosol)
2. trans-2-Methyl-5-isopropylhexa-2,5-dienoyl-CoA hydro-lyase, EC 4.2.1.17
   H2O + trans-2-Methyl-5-isopropylhexa-2,5-dienoyl-CoA <-> 3-Hydroxy-2,6-dimethyl-5-methylene-heptanoyl-CoA  (cytosol)
Subsystem: Limonene and pinene degradation

1. sedoheptulose-7-phosphate:D-glyceraldehyde-3-phosphate, EC 2.2.1.1
   ribose-5-phosphate + Aminofructose 6-phosphate -> Sedoheptulose7-phosphate + Iminoerythrose 4-phosphate  (cytosol)
Subsystem: Biosynthesis of ansamycins

1. alcohol:NAD+ oxidoreductase, EC 1.1.1.1
   NADH + H+ + 1-Naphthaldehyde -> NAD + 1-Naphthalenemethanol  (cytosol)
2. alcohol:NAD+ oxidoreductase, EC 1.1.1.1
   NADH + H+ + 2-Naphthaldehyde -> NAD + (2-Naphthyl)methanol  (cytosol)
Subsystem: Naphthalene degradation

1. Glutathione: 5-HPETE oxidoreductase, EC 1.11.1.9
   2 GSH + 5(S)-HPETE -> H2O + Oxidized glutathione + 5-HETE  (cytosol)
2. Glutathione: 15-HPETE oxidoreductase, EC 1.11.1.9
   2 GSH + 15(S)-HPETE -> H2O + Oxidized glutathione + 15(S)-HETE  (cytosol)
Subsystem: Arachidonic acid metabolism

1. formyl-CoA:oxalate CoA-transferase, EC 2.8.3.16
   Oxalate + Formyl-CoA <-> Formate + Oxalyl-CoA  (cytosol)
Subsystem: oxalate degradation II

1. fatty-acid--CoA ligase (tetradecanoate), EC 6.2.1.3
   ATP + CoA + H+ + Myristic acid -> PPi + AMP + Myristoyl-CoA  (cytosol)
Subsystem: long-chain fatty acid activation

1. Acetyl-CoA:1-alkyl-sn-glycero-3-phosphate 2-O-acetyltransferase, EC 2.3.1.51
   Acyl-CoA + 1-Alkyl-sn-glycero-3-phosphate -> CoA + 2-Acyl-1-alkyl-sn-glycero-3-phosphate  (cytosol)
Subsystem: Ether lipid metabolism

1. N-Acetyl-D-galactosaminyl-(N-acetylneuraminyl)-D-galactosyl-D-, EC 3.2.1.52
   H2O + GM2 -> N-Acetyl-D-chondrosamine + GM3  (cytosol)
Subsystem: Glycosphingolipid biosynthesis - ganglio series

1. Penicillin hydrolase, EC 3.5.2.6
   H2O + Penam -> H+ + Penicilloic acid  (cytosol)
Subsystem: Penicillin and cephalosporin biosynthesis

1. rxn07456, EC 6.3.5.5
   2 ATP + NH3 + H2CO3 -> 2 ADP + Phosphate + H+ + Carbamoylphosphate  (cytosol)
Subsystem: UREA CYCLE

1. D-Ala-D-Ala dipeptidase, EC 3.4.13.22, 3.4.17.14
   H2O + Ala-Ala <-> 2 D-Alanine  (cytosol)
Subsystem: vancomycin resistance I

1. rxn07573, EC 1.1.1.-
   NADPH + H+ + 3-Oxostearoyl-CoA -> NADP + 3-Hydroxystearoyl-CoA  (cytosol)
Subsystem: Biosynthesis of unsaturated fatty acids

1. (E)-cinnamoyl-CoA:(R)-phenyllactate CoA-transferase, EC 2.8.3.17
   PLCT + (E)-Cinnamoyl-CoA <-> (E)-Cinnamate + (R)-Phenyllactyl-CoA  (cytosol)
Subsystem: Tropane, piperidine and pyridine alkaloid biosynthesis

1. 3-hydroxy-5-methylhex-4-enoyl-CoA hydro-lyase, EC 4.2.1.17
   H2O + (2E)-5-Methylhexa-2,4-dienoyl-CoA -> 3-Hydroxy-5-methylhex-4-enoyl-CoA  (cytosol)
Subsystem: Geraniol degradation

1. UDP-N-acetylglucosamine:undecaprenylphosphate N-acetylglucosamine -1-phosphate transferase, EC 2.7.8.33
   UDP-N-acetylglucosamine + Undecaprenylphosphate <-> UMP + Undecaprenyl diphospho N-acetyl-glucosamine  (cytosol)
Subsystem: enterobacterial common antigen biosynthesis

1. 2-Oxogluterate dehydrogenase, EC 1.2.4.2, 1.8.1.4, 2.3.1.61
   NAD + CoA + 2-Oxoglutarate -> NADH + CO2 + Succinyl-CoA  (cytosol)
Subsystem: superpathway of cytosolic glycolysis (plants), pyruvate dehydrogenase and TCA cycle

1. enoyl-[acyl-carrier-protein] reductase (NADH) (n-C16:0), EC 1.3.1.9
   NADH + H+ + (2E)-Hexadecenoyl-[acp] -> NAD + Palmitoyl-ACP  (cytosol)
Subsystem: superpathway of fatty acid biosynthesis II (plant)

1. Spermidine acetyltransferase, EC 2.3.1.57
   Acetyl-CoA + Spermidine -> CoA + H+ + N1-Acetylspermidine  (cytosol)
Subsystem: spermine and spermidine degradation I

1. stearoyl-glycerol-3-phosphate O-acyltransferase, EC 2.3.1.15
   Glycerol-3-phosphate + strcoa -> CoA + 1-octadecanoyl-sn-glycerol 3-phosphate  (cytosol)
Subsystem: superpathway of phospholipid biosynthesis I (bacteria)

1. beta-D-glucuronoside glucuronosohydrolase, EC 3.2.1.31
   H2O + Luteolin 7-O-[beta-D-glucuronosyl-(1->2)-beta-D-glucuronide]-4'-O-beta-D- glucuronide -> Glucuronate + Luteolin 7-O-beta-D-diglucuronide  (cytosol)
Subsystem: Flavone and flavonol biosynthesis

1. trans-3-Chloro-2-propene-1-ol:NAD+ oxidoreductase, EC 1.1.1.1
   NAD + trans-3-Chloro-2-propene-1-ol <-> NADH + H+ + 3-Chloroallyl aldehyde  (cytosol)
2. cis-3-Chloro-2-propene-1-ol:NAD+ oxidoreductase, EC 1.1.1.1
   NAD + cis-3-Chloro-2-propene-1-ol <-> NADH + H+ + cis-3-Chloroallyl aldehyde  (cytosol)
Subsystem: Chloroalkane and chloroalkene degradation

1. ATP synthase (four protons for one ATP) (periplasm), EC 3.6.3.14, 7.1.2.2
   ADP [cytosol] + Phosphate [cytosol] + 4 H+ [extracellularC] -> H2O [cytosol] + ATP [cytosol] + 3 H+ [cytosol]
Subsystem: ATP biosynthesis

1. 4-Methyl-2-oxopentanoate:NAD+ oxidoreductase, EC 1.2.1.25
   ADP + Phosphate + Isovaleryl-CoA -> ATP + CoA + Isovaleric acid  (cytosol)
Subsystem: L-leucine degradation I